Organism: Rattus norvegicus (translated from human by orthology)
Evidence: text mining, prediction, high-throughput screens or automatic expansion of pathway diagrams; not curated as such by hand

Text-mined or predicted regulation:
1. Transcription factors without a cited paper, each regulates transcription of [this gene product]: Egr1 [PAZAR, DoRothEA confidence D]; Elk1 [ARACNe-GTEx, ReMap, DoRothEA confidence C]; Hsf1 [ENCODE-proximal]

Target: Pgam5
Identifier: G3V9N1